A KEGG organism pathway
Organism: Symbiopectobacterium purcellii (Prokaryotes > Bacteria > Enterobacteria > Symbiopectobacterium)
Projected from a reference pathway through KEGG orthologs, so not all of it need apply to this organism.

## Interactions and regulation (reference wiring, genes placed by orthology)
* ptsI activates ptsH by phosphorylation.
* ptsH activates the complex of crr + ptsG, nagE, the complex of K6K13_15255 [malX] + crr, K6K13_08765 [bglF]/K6K13_04030 [bglF], the complex of ascF + crr, the complex of treB + crr, the complex of murP + crr, the complex of K6K13_17460 [celB] + K6K13_17450 [celA] + K6K13_17465 [celC]/K6K13_19720 [celC], K6K13_20530 [mtlA], the complex of K6K13_10670 [manZ] + K6K13_10665 [manY] + manX and the complex of K6K13_09350 [ulaA] + ulaC + ulaB by phosphorylation.
* The complex of crr + ptsG is linked to D-Glucose 6-phosphate (relation type not given).
* The complex of K6K13_10670 [manZ] + K6K13_10665 [manY] + manX is linked to D-Mannose 6-phosphate (relation type not given).
* nagE is linked to N-Acetyl-D-glucosamine 6-phosphate (relation type not given).
* The complex of K6K13_15255 [malX] + crr is linked to Maltose 6'-phosphate/D-Glucose 6-phosphate (relation type not given).
* K6K13_08765 [bglF]/K6K13_04030 [bglF] is linked to Arbutin 6-phosphate/Salicin 6-phosphate (relation type not given).
* The complex of ascF + crr is linked to Arbutin 6-phosphate/Salicin 6-phosphate/6-Phospho-beta-D-glucosyl-(1,4)-D-glucose (relation type not given).
* The complex of murP + crr is linked to N-Acetylmuramic acid 6-phosphate (relation type not given).
* The complex of treB + crr is linked to alpha,alpha'-Trehalose 6-phosphate (relation type not given).
* K6K13_20530 [mtlA] is linked to D-Mannitol 1-phosphate (relation type not given).
* The complex of K6K13_09350 [ulaA] + ulaC + ulaB is linked to L-Ascorbate 6-phosphate (relation type not given).
* The complex of K6K13_17460 [celB] + K6K13_17450 [celA] + K6K13_17465 [celC]/K6K13_19720 [celC] is linked to N,N'-Diacetylchitobiose 6'-phosphate/6-Phospho-beta-D-glucosyl-(1,4)-D-glucose (relation type not given).
* ptsI activates fruB/ptsH by phosphorylation.
* fruB/ptsH activates fruA by phosphorylation.
* D-Glucose is linked to the complex of crr + ptsG (relation type not given).
* D-Mannose is linked to the complex of K6K13_10670 [manZ] + K6K13_10665 [manY] + manX (relation type not given).
* fruK is linked to beta-D-Fructose 1,6-bisphosphate (relation type not given).
* N-Acetyl-D-glucosamine is linked to nagE (relation type not given).
* Maltose/D-Glucose is linked to the complex of K6K13_15255 [malX] + crr (relation type not given).
* Arbutin/Salicin is linked to K6K13_08765 [bglF]/K6K13_04030 [bglF] (relation type not given).
* Arbutin/Salicin/Cellobiose is linked to the complex of ascF + crr (relation type not given).
* Nitrogen is linked to ptsN (relation type not given).
* alpha,alpha-Trehalose is linked to the complex of treB + crr (relation type not given).
* N-Acetylmuramate is linked to the complex of murP + crr (relation type not given).
* Mannitol is linked to K6K13_20530 [mtlA] (relation type not given).
* Ascorbate is linked to the complex of K6K13_09350 [ulaA] + ulaC + ulaB (relation type not given).
* Cellobiose/Chitobiose is linked to the complex of K6K13_17460 [celB] + K6K13_17450 [celA] + K6K13_17465 [celC]/K6K13_19720 [celC] (relation type not given).

## Genes
* ptsI (K6K13_04345): phosphoenolpyruvate-protein phosphotransferase PtsI [K08483; EC 2.7.3.9]
* ptsH (K6K13_04350): phosphocarrier protein Hpr [K02784]
* crr (K6K13_04340): PTS glucose transporter subunit IIA [K02777; EC 2.7.1.-]
* ptsG (K6K13_12745): PTS glucose transporter subunit IIBC [K02779; EC 2.7.1.199]
* nagE (K6K13_06295): N-acetylglucosamine-specific PTS transporter subunit IIBC [K02804; EC 2.7.1.193]
* K6K13_15255: PTS transporter subunit EIIC [K02791; EC 2.7.1.199, 2.7.1.208]
* K6K13_08765: beta-glucoside-specific PTS transporter subunit IIABC [K02757; EC 2.7.1.-]
* K6K13_04030: beta-glucoside-specific PTS transporter subunit IIABC [K02757; EC 2.7.1.-]
* ascF (K6K13_05125): PTS cellobiose/arbutin/salicin transporter subunit IIBC [K02753; EC 2.7.1.-]
* treB (K6K13_13925): PTS trehalose transporter subunit IIBC [K02819; EC 2.7.1.201]
* murP (K6K13_19470): PTS N-acetylmuramic acid transporter subunit IIBC [K11192; EC 2.7.1.192]
* K6K13_20530: PTS mannitol transporter subunit IICBA [K02800; EC 2.7.1.197]
* K6K13_17465: PTS lactose/cellobiose transporter subunit IIA [K02759; EC 2.7.1.196, 2.7.1.205]
* K6K13_19720: PTS lactose/cellobiose transporter subunit IIA [K02759; EC 2.7.1.196, 2.7.1.205]
* K6K13_17450: PTS sugar transporter subunit IIB [K02760; EC 2.7.1.196, 2.7.1.205]
* K6K13_17460: PTS transporter subunit EIIC [K02761]
* manX (K6K13_10660): PTS mannose transporter subunit IIAB [K02794; EC 2.7.1.191]
* K6K13_10665: PTS mannose/fructose/sorbose transporter subunit IIC [K02795]
* K6K13_10670: PTS mannose transporter subunit IID [K02796]
* ulaC (K6K13_21830): PTS ascorbate transporter subunit IIA [K02821; EC 2.7.1.194]
* ulaB (K6K13_21825): PTS ascorbate transporter subunit IIB [K02822; EC 2.7.1.194]
* K6K13_09350: PTS ascorbate transporter subunit IIC [K03475]
* fruB (K6K13_08130): fused PTS fructose transporter subunit IIA/HPr protein [K11183; EC 2.7.1.202]
* fruA (K6K13_08140): PTS fructose transporter subunit IIBC [K02770; EC 2.7.1.202]
* fruK (K6K13_08135): 1-phosphofructokinase [K00882; EC 2.7.1.56]
* ptsP (K6K13_19335): phosphoenolpyruvate--protein phosphotransferase [K08484; EC 2.7.3.9]
* ptsN (K6K13_01255): PTS IIA-like nitrogen regulatory protein PtsN [K02806; EC 2.7.1.-]

Name of this pathway: Phosphotransferase system (PTS) - Symbiopectobacterium purcellii
KEGG pathway sym02060
Class: Environmental Information Processing > Membrane transport

The phosphoenolpyruvate (PEP)-dependent phosphotransferase system (PTS) is a major mechanism used by bacteria for uptake of carbohydrates, particularly hexoses, hexitols, and disaccharides, where the source of energy is from PEP. The PTS consists of two general components, enzyme I (EI) and histidine phosphocarrier protein (HPr), and of membrane-bound sugar specific permeases (enzymes II). Each enzyme II (EII) complex consists of one or two hydrophobic integral membrane domains (domains C and D) and two hydrophilic domains (domains A and B). EII complexes may exist as distinct proteins or as a single multidomain protein. The PTS catalyzes the uptake of carbohydrates and their conversion into their respective phosphoesters during transport. There are four successive phosphoryl transfers in the PTS. Initial autophosphorylation of EI, using PEP as a substrate, is followed by transfer of the phosphoryl group from EI to HPr. EIIA catalyzes the self-phosphoryl transfer from HPr after which the phosphoryl group is transferred to histidine or cysteine residues of EIIB. The sugar is transported through the membrane-bound EIIC and is phosphorylated by the appropriate sugar-specific EIIB.
